# External stimuli response > light > red/far red light

Organism: Cucumis sativus L.
Source: MapMan bin assignment (PLAZA 5.0)

External stimuli response > light > red/far red light > phytochrome photoreceptor (PHY) (5):
CsaV3_3G015190 CsaV3_6G036060 CsaV3_1G032770 CsaV3_7G002530 CsaV3_6G036100

External stimuli response > light > red/far red light > PHY-A translocation regulator (FHY1/FHL) (2):
CsaV3_4G025130, CsaV3_3G034800

External stimuli response > light > red/far red light > substrate adaptor module of CUL4-DDB1 ubiquitin ligase complex (3):
CsaV3_1G045940 CsaV3_5G002160 CsaV3_6G015450

External stimuli response > light > red/far red light > substrate adaptor of  phytochrome signalling SCF ubiquitin ligase (EID1) (1):
CsaV3_4G000750

External stimuli response > light > red/far red light > substrate adaptor of phytochrome signalling SCF ubiquitin ligase (AFR) (1):
CsaV3_1G032360

External stimuli response > light > red/far red light > transcriptional regulator (FRS) (2):
CsaV3_4G007320 CsaV3_4G007310

External stimuli response > light > red/far red light > transcriptional regulator (PIF) (4):
- CsaV3_2G007370
- CsaV3_3G028610
- CsaV3_4G032110
- CsaV3_7G025510

External stimuli response > light > red/far red light > phytochrome-mediated agravitropism (1):
- CsaV3_6G016480

Identifier: 26.1.1
Parent bin: External stimuli response > light
Child terms with annotated genes: External stimuli response > light > red/far red light > phytochrome photoreceptor (PHY) (5); External stimuli response > light > red/far red light > PHY-A translocation regulator (FHY1/FHL) (2); External stimuli response > light > red/far red light > substrate adaptor module of CUL4-DDB1 ubiquitin ligase complex (3); External stimuli response > light > red/far red light > substrate adaptor of  phytochrome signalling SCF ubiquitin ligase (EID1) (1); External stimuli response > light > red/far red light > substrate adaptor of phytochrome signalling SCF ubiquitin ligase (AFR) (1); External stimuli response > light > red/far red light > transcriptional regulator (FRS) (2); External stimuli response > light > red/far red light > transcriptional regulator (PIF) (4); External stimuli response > light > red/far red light > phytochrome-mediated agravitropism (1)
